L-proline biosynthesis in Cupriavidus basilensis

Class: Amino-acid biosynthesis. Proteins placed by automatic annotation (unreviewed entries).

Sub-pathway: L-glutamate 5-semialdehyde from L-glutamate
Step 1 of 2: glutamate 5-kinase (EC 2.7.2.11). Genes: proB (RR42_m3650, A0A0C4YK36)
  L-glutamate + ATP = L-glutamyl 5-phosphate + ADP [RHEA:14877]
Step 2 of 2: glutamate-5-semialdehyde dehydrogenase (EC 1.2.1.41). Genes: proA (RR42_m3568, A0A0C4YG18)
  L-glutamate 5-semialdehyde + phosphate + NADP(+) = L-glutamyl 5-phosphate + NADPH + H(+) [RHEA:19541]

Sub-pathway: L-proline from L-glutamate 5-semialdehyde
Step 1 of 1: pyrroline-5-carboxylate reductase (EC 1.5.1.2). Genes: proC (RR42_m3533, A0A0C4YFY7)
  L-proline + NAD(+) = (S)-1-pyrroline-5-carboxylate + NADH + 2 H(+) [RHEA:14105]
  L-proline + NADP(+) = (S)-1-pyrroline-5-carboxylate + NADPH + 2 H(+) [RHEA:14109]
